# D-Amino acid metabolism - Levilactobacillus suantsaii
KEGG pathway lsua00470
Organism: Levilactobacillus suantsaii (Prokaryotes > Bacteria > Bacilli > Levilactobacillus)
Genes are placed on KEGG's reference pathway by orthology. The organism may not use every step.
Only part of this genome's gene assignments is listed here.
Class: Metabolism > Metabolism of other amino acids

[Reactions]
  L-Alanine <=> D-Alanine (R00401, EC 5.1.1.1). Catalysed by alanine racemase: H3M12_05735.
  D-Alanine => D-Alanyl-D-alanine. ATP + 2 D-Alanine <=> ADP + Orthophosphate + D-Alanyl-D-alanine (R01150, EC 6.3.2.4). Catalysed by D-alanine-D-alanine ligase: H3M12_10945.
  D-Alanine => O-D-Alanyl-poly(ribitol phosphate). ATP + D-Alanine + Poly(ribitol phosphate) <=> AMP + Diphosphate + O-D-Alanyl-poly(ribitol phosphate) (R02718, EC 6.1.1.13). Catalysed by D-alanine--poly(phosphoribitol) ligase subunit 1: dltA (H3M12_08690); D-alanine--poly(phosphoribitol) ligase subunit 2: dltC (H3M12_08700).
  L-Aspartate <=> D-Aspartate (R00491, EC 5.1.1.13). Catalysed by aspartate racemase: H3M12_07795.
  D-Glutamate => UDP-N-acetylmuramoyl-L-alanyl-D-glutamate. ATP + UDP-N-acetylmuramoyl-L-alanine + D-Glutamate <=> ADP + Orthophosphate + UDP-N-acetylmuramoyl-L-alanyl-D-glutamate (R02783, EC 6.3.2.9). Catalysed by UDP-N-acetylmuramoylalanine--D-glutamate ligase: H3M12_08065.
  L-Glutamate <=> D-Glutamate (R00260, EC 5.1.1.3). Catalysed by glutamate racemase: murI (H3M12_04175).
  LL-2,6-Diaminoheptanedioate <=> meso-2,6-Diaminoheptanedioate (R02735, EC 5.1.1.7). Catalysed by diaminopimelate epimerase: H3M12_05680.
  meso-2,6-Diaminoheptanedioate => L-Lysine. meso-2,6-Diaminoheptanedioate <=> L-Lysine + CO2 (R00451, EC 4.1.1.20). Catalysed by diaminopimelate decarboxylase: lysA (H3M12_05690).
